Cytoskeleton organisation > microfilament network > actin polymerisation > actin capping protein heterodimer > component beta
Lotus japonicus, MapMan bin assignment (PLAZA 5.0)

Identifier: 20.2.2.7.2
Parent bin: Cytoskeleton organisation > microfilament network > actin polymerisation > actin capping protein heterodimer

Genes assigned to this bin (1):
- Lj5g0011658
